Organism: Cellulomonas cellasea. Proteins placed by automatic annotation (unreviewed entries).

Sub-pathway: L-serine from 3-phospho-D-glycerate
Step 1 of 3: phosphoglycerate dehydrogenase (EC 1.1.1.95); 2-oxoglutarate reductase (EC 1.1.1.399). Genes: serA (CCE01nite_22250, A0A4Y3KXX2)
  (2R)-3-phosphoglycerate + NAD(+) = 3-phosphooxypyruvate + NADH + H(+) [RHEA:12641]
  (R)-2-hydroxyglutarate + NAD(+) = 2-oxoglutarate + NADH + H(+) [RHEA:49612]
Step 2 of 3: phosphoserine transaminase (EC 2.6.1.52). Genes: serC (CCE01nite_37670, A0A4Y3L4P7)
  O-phospho-L-serine + 2-oxoglutarate = 3-phosphooxypyruvate + L-glutamate [RHEA:14329]
  4-(phosphooxy)-L-threonine + 2-oxoglutarate = (R)-3-hydroxy-2-oxo-4-phosphooxybutanoate + L-glutamate [RHEA:16573]
Step 3 of 3: phosphoserine phosphatase (EC 3.1.3.3). Genes: CCE01nite_41570 (A0A4Y3L5S8)
  O-phospho-D-serine + H2O = D-serine + phosphate [RHEA:24873]
  O-phospho-L-serine + H2O = L-serine + phosphate [RHEA:21208]

Pathway: L-serine biosynthesis (amino-acid biosynthesis) in Cellulomonas cellasea.
